A KEGG organism pathway
Organism: Cronobacter universalis (Prokaryotes > Bacteria > Enterobacteria > Cronobacter)
The steps and any description are KEGG's general ones. This genome's genes are matched to them by orthology.
Only part of this genome's gene assignments is listed here.

Genes
* AFK65_08245: exodeoxyribonuclease III [K01142; EC 3.1.11.2]
* AFK65_13300: endonuclease [K01151; EC 3.1.21.2]
* AFK65_18935: DNA-3-methyladenine glycosidase [K01246; EC 3.2.2.20]
* AFK65_12995: 3-methyladenine DNA glycosylase [K01247; EC 3.2.2.21]
* ligA (AFK65_14185): aromatic ring-opening dioxygenase LigA [K01972; EC 6.5.1.2]
* ligB (AFK65_19460): aromatic ring-opening dioxygenase LigB [K01972; EC 6.5.1.2]
* AFK65_19670: DNA polymerase I [K02335; EC 2.7.7.7]
* AFK65_16590: adenine glycosylase [K03575; EC 3.2.2.31]
* AFK65_14905: uracil-DNA glycosylase [K03648; EC 3.2.2.27]
* AFK65_16365: formamidopyrimidine-DNA glycosylase [K03649; EC 3.2.2.28]
* AFK65_06085: endonuclease VIII [K05522; EC 3.2.2.-, 4.2.99.18]
* AFK65_15910: ssDNA exonuclease RecJ [K07462; EC 3.1.-.-]
* AFK65_19405: formamidopyrimidine-DNA glycosylase [K10563; EC 3.2.2.23, 4.2.99.18]
* AFK65_09035: endonuclease III [K10773; EC 3.2.2.-, 4.2.99.18]

This pathway is Base excision repair - Cronobacter universalis.
KEGG pathway cui03410
Class: Genetic Information Processing > Replication and repair
